Pathway: Pentose phosphate pathway - Halomonas campaniensis
KEGG pathway hcs00030
Organism: Halomonas campaniensis (Prokaryotes > Bacteria > other Gammaproteobacteria > Halomonas)
Projected from a reference pathway through KEGG orthologs, so not all of it need apply to this organism.
Class: Metabolism > Carbohydrate metabolism

[Pentose phosphate pathway, non-oxidative phase, fructose-6P => ribose-5P (module M00007, complete in this genome)]
(1) D-Fructose 6-phosphate + D-Glyceraldehyde 3-phosphate <=> D-Erythrose 4-phosphate + D-Xylulose 5-phosphate (R01067, EC 2.2.1.1). Catalysed by transketolase: FF32_06535.
(2) D-Erythrose 4-phosphate + D-Fructose 6-phosphate <=> Sedoheptulose 7-phosphate + D-Glyceraldehyde 3-phosphate. Sedoheptulose 7-phosphate + D-Glyceraldehyde 3-phosphate <=> D-Erythrose 4-phosphate + D-Fructose 6-phosphate (R08575, EC 2.2.1.2). Catalysed by transaldolase: FF32_12285.
(3) Sedoheptulose 7-phosphate + D-Glyceraldehyde 3-phosphate <=> D-Ribose 5-phosphate + D-Xylulose 5-phosphate (R01641, EC 2.2.1.1). Catalysed by transketolase: FF32_06535.
(4) D-Xylulose 5-phosphate <=> D-Ribulose 5-phosphate. D-Ribulose 5-phosphate <=> D-Xylulose 5-phosphate (R01529, EC 5.1.3.1). Catalysed by ribulose-phosphate 3-epimerase: FF32_12005.
(5) D-Ribulose 5-phosphate <=> D-Ribose 5-phosphate. D-Ribose 5-phosphate <=> D-Ribulose 5-phosphate (R01056, EC 5.3.1.6). Catalysed by ribose 5-phosphate isomerase A: FF32_06355.

[Entner-Doudoroff pathway, glucose-6P => glyceraldehyde-3P + pyruvate (module M00008, complete in this genome)]
(1) beta-D-Glucose 6-phosphate => D-Glucono-1,5-lactone 6-phosphate. beta-D-Glucose 6-phosphate + NADP+ <=> D-Glucono-1,5-lactone 6-phosphate + NADPH + H+ (R02736, EC 1.1.1.363, 1.1.1.49). Catalysed by glucose-6-phosphate 1-dehydrogenase: FF32_12970.
(2) D-Glucono-1,5-lactone 6-phosphate => 6-Phospho-D-gluconate. D-Glucono-1,5-lactone 6-phosphate + H2O <=> 6-Phospho-D-gluconate (R02035, EC 3.1.1.31). Catalysed by 6-phosphogluconolactonase: FF32_12975.
(3) 6-Phospho-D-gluconate => 2-Dehydro-3-deoxy-6-phospho-D-gluconate. 6-Phospho-D-gluconate <=> 2-Dehydro-3-deoxy-6-phospho-D-gluconate + H2O (R02036, EC 4.2.1.12). Catalysed by phosphogluconate dehydratase: FF32_13005.
(4) 2-Dehydro-3-deoxy-6-phospho-D-gluconate <=> D-Glyceraldehyde 3-phosphate + Pyruvate (R05605, EC 4.1.2.14). Catalysed by 2-dehydro-3-deoxyphosphogluconate aldolase / (4S)-4-hydroxy-2-oxoglutarate aldolase: FF32_12980.

[Pentose phosphate pathway (Pentose phosphate cycle) (module M00004, partly present)]
(1) beta-D-Glucose 6-phosphate => D-Glucono-1,5-lactone 6-phosphate. Reaction R02736 (FF32_12970), as in step 1 of module M00008. Alternatively: beta-D-Glucose 6-phosphate + NAD+ <=> D-Glucono-1,5-lactone 6-phosphate + NADH + H+ (R10907, EC 1.1.1.363). Catalysed by glucose-6-phosphate 1-dehydrogenase: FF32_12970.
(2) D-Glucono-1,5-lactone 6-phosphate => 6-Phospho-D-gluconate. Reaction R02035 (FF32_12975), as in step 2 of module M00008.
(3) 6-Phospho-D-gluconate => D-Ribulose 5-phosphate. Reaction R01528 or R10221. No gene is listed for this step.
(4) D-Ribulose 5-phosphate <=> D-Xylulose 5-phosphate. Reaction R01529 (FF32_12005), as in step 4 of module M00007.
(5) From the product of step 3: D-Ribulose 5-phosphate <=> D-Ribose 5-phosphate. Reaction R01056 (FF32_06355), as in step 5 of module M00007.
(6) D-Ribose 5-phosphate + D-Xylulose 5-phosphate <=> Sedoheptulose 7-phosphate + D-Glyceraldehyde 3-phosphate. Reaction R01641 (FF32_06535), as in step 3 of module M00007.
(7) Sedoheptulose 7-phosphate + D-Glyceraldehyde 3-phosphate <=> D-Erythrose 4-phosphate + D-Fructose 6-phosphate. Reaction R08575 (FF32_12285), as in step 2 of module M00007.
(8) D-Erythrose 4-phosphate + D-Xylulose 5-phosphate <=> D-Fructose 6-phosphate + D-Glyceraldehyde 3-phosphate. Reaction R01067 (FF32_06535), as in step 1 of module M00007.
(9) D-Fructose 6-phosphate <=> alpha-D-Glucose 6-phosphate. alpha-D-Glucose 6-phosphate <=> D-Fructose 6-phosphate (R13199, EC 5.3.1.9). Catalysed by glucose-6-phosphate isomerase: pgi (FF32_12810), FF32_17930.
(10) alpha-D-Glucose 6-phosphate <=> beta-D-Glucose 6-phosphate (R02739, EC 5.3.1.9). Catalysed by glucose-6-phosphate isomerase: pgi, FF32_17930.

[Formaldehyde assimilation, ribulose monophosphate pathway (module M00345, partly present)]
(1) D-Ribulose 5-phosphate + Formaldehyde <=> D-arabino-Hex-3-ulose 6-phosphate. Reaction R05338. No gene is listed for this step.
(2) D-arabino-Hex-3-ulose 6-phosphate <=> D-Fructose 6-phosphate. Reaction R05339. No gene is listed for this step.
(3) D-Fructose 6-phosphate => D-Fructose 1,6-bisphosphate. ATP + D-Fructose 6-phosphate <=> ADP + D-Fructose 1,6-bisphosphate (R00756, EC 2.7.1.11). Catalysed by ATP-dependent phosphofructokinase / diphosphate-dependent phosphofructokinase: FF32_16135.
(4) D-Fructose 1,6-bisphosphate <=> D-Glyceraldehyde 3-phosphate. D-Fructose 1,6-bisphosphate <=> Glycerone phosphate + D-Glyceraldehyde 3-phosphate (R01068, EC 4.1.2.13). Catalysed by fructose-bisphosphate aldolase, class II: FF32_06510.

[Further reactions]
  D-Ribose 5-phosphate <=> 5-Phospho-alpha-D-ribose 1-diphosphate. ATP + D-Ribose 5-phosphate <=> AMP + 5-Phospho-alpha-D-ribose 1-diphosphate (R01049, EC 2.7.6.1). Catalysed by ribose-phosphate pyrophosphokinase: FF32_11810.
  6-Phospho-D-gluconate => 6-Phospho-2-dehydro-D-gluconate. 6-Phospho-D-gluconate + NAD+ <=> 6-Phospho-2-dehydro-D-gluconate + NADH + H+ (R02032, EC 1.1.1.43). Catalysed by phosphogluconate 2-dehydrogenase: FF32_18040.
  6-Phospho-D-gluconate => 6-Phospho-2-dehydro-D-gluconate. 6-Phospho-D-gluconate + NADP+ <=> 6-Phospho-2-dehydro-D-gluconate + NADPH + H+ (R02034, EC 1.1.1.43). Catalysed by phosphogluconate 2-dehydrogenase: FF32_18040.
  D-Fructose 6-phosphate <=> D-Fructose 1,6-bisphosphate. Diphosphate + D-Fructose 6-phosphate <=> Orthophosphate + D-Fructose 1,6-bisphosphate (R00764, EC 2.7.1.90). Catalysed by ATP-dependent phosphofructokinase / diphosphate-dependent phosphofructokinase: FF32_16135.
  alpha-D-Glucose 6-phosphate <=> beta-D-Fructose 6-phosphate (R02740, EC 5.3.1.9). Catalysed by glucose-6-phosphate isomerase: pgi, FF32_17930.
  D-Gluconic acid => 6-Phospho-D-gluconate. ATP + D-Gluconic acid <=> ADP + 6-Phospho-D-gluconate (R01737, EC 2.7.1.12). Catalysed by gluconokinase: FF32_10970.
  2-Keto-D-gluconic acid => 6-Phospho-2-dehydro-D-gluconate. ATP + 2-Keto-D-gluconic acid <=> ADP + 6-Phospho-2-dehydro-D-gluconate (R02658, EC 2.7.1.13). Catalysed by dehydrogluconokinase: FF32_18035.
  D-Glycerate => 2-Phospho-D-glycerate. D-Glycerate + ATP <=> 2-Phospho-D-glycerate + ADP (R08572, EC 2.7.1.165). Catalysed by glycerate 2-kinase: FF32_12755.
  alpha-D-Ribose 1-phosphate <=> D-Ribose 5-phosphate (R01057, EC 5.4.2.2, 5.4.2.7). Catalysed by phosphoglucomutase: FF32_18320; phosphopentomutase: FF32_10580; phosphomannomutase / phosphoglucomutase: FF32_08710.
  2-Deoxy-D-ribose 1-phosphate <=> 2-Deoxy-D-ribose 5-phosphate (R02749, EC 5.4.2.7). Catalysed by phosphopentomutase: FF32_10580.
  2-Deoxy-D-ribose 5-phosphate <=> D-Glyceraldehyde 3-phosphate. 2-Deoxy-D-ribose 5-phosphate <=> D-Glyceraldehyde 3-phosphate + Acetaldehyde (R01066, EC 4.1.2.4). Catalysed by deoxyribose-phosphate aldolase: FF32_10590.
  D-Glucose => D-Glucono-1,5-lactone. D-Glucose + Ubiquinone <=> D-Glucono-1,5-lactone + Ubiquinol (R06620, EC 1.1.5.2). Catalysed by quinoprotein glucose dehydrogenase: FF32_10155.

[Modules complete in this genome]
  PRPP biosynthesis, ribose-5P => PRPP (M00005)
  Pentose phosphate pathway, non-oxidative phase, fructose-6P => ribose-5P (M00007)
  Entner-Doudoroff pathway, glucose-6P => glyceraldehyde-3P + pyruvate (M00008)
